Pentose phosphate pathway in Kushneria marisflavi SW32

Genome GCF_002157205.1 (Gammaproteobacteria); 8 of 8 orthologous groups present.

- Zwf, Glucose-6-phosphate dehydrogenase (COG0364; EC 1.1.1.49): B9H00_RS12830 (WP_086900969.1, 532 aa), B9H00_RS13055 (WP_086901009.1, 493 aa)
- Pgl, 6-phosphogluconolactonase (COG0363; EC 3.1.1.31): B9H00_RS13060 (WP_086901010.1, 225 aa)
- Gnd, 6-phosphogluconate dehydrogenase (COG0362; EC 1.1.1.44): B9H00_RS06185 (WP_086899917.1, 470 aa)
- Rpe, Ribulose-5-phosphate 3-epimerase (COG0036; EC 5.1.3.1): B9H00_RS14905 (WP_086901922.1, 231 aa)
- RpiA, Ribose 5-phosphate isomerase A (COG0120; EC 5.3.1.6): B9H00_RS08045 (WP_086900220.1, 228 aa)
- RpiB, Ribose 5-phosphate isomerase B (COG0698; EC 5.3.1.6): B9H00_RS10780 (WP_086900669.1, 158 aa)
- TktA, Transketolase (COG0021; EC 2.2.1.1): B9H00_RS10765 (WP_086900666.1, 665 aa)
- TalB, Transaldolase (COG0176; EC 2.2.1.2): B9H00_RS11825 (WP_086900811.1, 319 aa)
